Organism: Prunus persica. Proteins placed by automatic annotation (unreviewed entries).

Sub-pathway: CoA from (R)-pantothenate
Step 1 of 5: pantothenate kinase (EC 2.7.1.33). Genes: PRUPE_5G172800 (M5WCX7)
  (R)-pantothenate + ATP = (R)-4'-phosphopantothenate + ADP + H(+) [RHEA:16373]
  (R)-4'-phosphopantetheine sulfonate + H2O = (R)-pantetheine sulfonate + phosphate [RHEA:68336]
  (R)-4'-phosphopantothenate + H2O = (R)-pantothenate + phosphate [RHEA:68332]
  (R)-4'-phosphopantetheine + H2O = (R)-pantetheine + phosphate [RHEA:68328]

Pathway: coenzyme A biosynthesis (cofactor biosynthesis) in Prunus persica.
